Folate Metabolism in Pedobacter psychrophilus CCM 8644
Subsystem of EMBL GEMs Pedobacter psychrophilus CCM 8644, a genome-scale metabolic model of Pedobacter psychrophilus CCM 8644. It holds 9 reactions and 7 genes.
The model file names no subsystems; reactions are grouped by the subsystem or pathway that their identifiers have in BiGG, VMH, KEGG or MetaCyc, so a group may be only a fragment of its pathway.

1. Dihydrofolate reductase (DHFOR2)
   7,8-Dihydrofolate + NADP+ <=> NADPH + Folate  (cytosol)
   Genes: WP_068823728.1

2. Glycolaldehyde dehydrogenase (GCALDD), EC 1.2.1.21
   Glycolaldehyde + H2O + NAD+ => Glycolate + 2 H+ + NADH  (cytosol)

3. 2-amino-4-hydroxy-6-hydroxymethyldihydropteridine diphosphokinase (HPPK)
   ATP + 2 Amino 4 hydroxy 6 hydroxymethyl 7 8 dihydropteridine => AMP + H+ + 2 Amino 4 hydroxy 6 hydroxymethyl 7 8 dihydropteridine diphosphate  (cytosol)
   Genes: WP_068821187.1

4. Dihydropteroate synthase (FOLD3), EC 2.5.1.15
   4-Aminobenzoate + 2 Amino 4 hydroxy 6 hydroxymethyl 7 8 dihydropteridine diphosphate => Dihydropteroate + Diphosphate  (cytosol)
   Genes: WP_068821917.1

5. Methylenetetrahydrofolate dehydrogenase (NADP) (MTHFD), EC 1.5.1.5
   5,10-Methylenetetrahydrofolate + NADP+ <=> 5,10-Methenyltetrahydrofolate + NADPH  (cytosol)
   Genes: WP_068821853.1

6. Methenyltetrahydrofolate cyclohydrolase (MTHFC), EC 3.5.4.9
   H2O + 5,10-Methenyltetrahydrofolate <=> 10-Formyltetrahydrofolate + H+  (cytosol)
   Genes: WP_068821853.1

7. Tetrahydrofolate aminomethyltransferase (THFAT), EC 2.1.2.10
   H2O + 5,10-Methenyltetrahydrofolate => 5-Formyltetrahydrofolate + H+  (cytosol)
   Genes: WP_068821711.1

8. Aminomethyltransferase (FOMETRi), EC 2.1.2.10
   5-Formyltetrahydrofolate + H+ => H2O + 5,10-Methenyltetrahydrofolate  (cytosol)
   Genes: WP_068822731.1

9. 5 10 methylenetetrahydrofolatereductase  NADPH (MTHFR3), EC 1.5.1.20
   2 H+ + 5,10-Methylenetetrahydrofolate + NADPH => 5-Methyltetrahydrofolate + NADP+  (cytosol)
   Genes: WP_068823303.1